Protoheme biosynthesis in Sugiyamaella lignohabitans

Class: Porphyrin-containing compound metabolism. Proteins placed by automatic annotation (unreviewed entries).

Sub-pathway: protoheme from protoporphyrin-IX
Step 1 of 1: protoporphyrin ferrochelatase (EC 4.98.1.1). Genes: HEM15 (AWJ20_2559, A0A167F8A8)
  heme b + 2 H(+) = protoporphyrin IX + Fe(2+) [RHEA:22584]
